Solute transport > carrier-mediated transport > APC superfamily > AAAP family > auxin transporter (AUX/LAX)
Phyllostachys edulis, MapMan bin assignment (PLAZA 5.0)

Identifier: 24.2.3.4.5
Parent bin: Solute transport > carrier-mediated transport > APC superfamily > AAAP family

Genes assigned to this bin (9):
- PH02Gene14146
- PH02Gene37523
- PH02Gene07716
- PH02Gene46624
- PH02Gene05025
- PH02Gene11253
- PH02Gene38772
- PH02Gene17079
- PH02Gene05372
